# Cupriavidus sp. WKF15

Carbohydrate-active enzymes of this genome, by CAZy family (locus or protein name [GenBank protein]).
Taxonomy ID: 3032282
Lineage: cellular organisms; Bacteria; Pseudomonadati; Pseudomonadota; Betaproteobacteria; Burkholderiales; Burkholderiaceae; Cupriavidus; unclassified Cupriavidus
Glycoside Hydrolases (GH) in 35 proteins; GlycosylTransferases (GT) in 64 proteins; Carbohydrate Esterases (CE) in 4 proteins; Carbohydrate-Binding Modules (CBM) in 10 proteins

GH3 (1): CupriaWKF_05105 (NagZ) [WER46959.1]
GH8 (2): CupriaWKF_26690 (BcsZ) [WER48376.1]; CupriaWKF_07145 (BcsZ) [WER47316.1]
GH13 (2): CupriaWKF_27500 (TreY) [WER48528.1]; CupriaWKF_27470 (TreS) [WER48522.1]
GH15 (2): CupriaWKF_02190 [WER47616.1]; CupriaWKF_09745 [WER44631.1]
GH19 (1): CupriaWKF_25810 [WER48217.1]
GH23 (5): CupriaWKF_14670 [WER45530.1]; CupriaWKF_04515 [WER47638.1]; CupriaWKF_01175 [WER46232.1]; CupriaWKF_12585 [WER45144.1]; CupriaWKF_03645 [WER46687.1]
GH23+CBM50+CBM50 (1): CupriaWKF_05385 [WER47006.1]
GH25 (2): CupriaWKF_30900 [WER50764.1]; CupriaWKF_34320 [WER50582.1]
GH73 (1): CupriaWKF_21960 (FlgJ) [WER49791.1]
GH77 (1): CupriaWKF_27485 (MalQ) [WER48525.1]
GH94 (1): CupriaWKF_33605 [WER50484.1]
GH102 (1): CupriaWKF_15230 [WER45629.1]
GH103 (1): CupriaWKF_04175 (MltB) [WER46788.1]
GH144 (1): CupriaWKF_33610 [WER50981.1]
GH176 (1): CupriaWKF_13010 [WER45218.1]
GH186 (2): CupriaWKF_26115 [WER48271.1]; CupriaWKF_29180 [WER48832.1]
GHnc (3): CupriaWKF_17520 [WER48984.1]; CupriaWKF_20685 (fragment) [WER49558.1]; CupriaWKF_08670 (MltG) [WER47597.1]
GHnc+GH13 (1): CupriaWKF_27465 [WER48521.1]
GT1 (1): CupriaWKF_17335 [WER46006.1]
GT2 (14): CupriaWKF_20810 [WER49581.1]; CupriaWKF_26650 [WER48369.1]; CupriaWKF_03800 [WER46718.1]; CupriaWKF_18860 [WER49224.1]; CupriaWKF_18615 [WER49179.1]; CupriaWKF_23290 [WER50024.1]; CupriaWKF_24490 [WER47975.1]; CupriaWKF_26120 (MdoH) [WER48272.1]; CupriaWKF_26680 [WER48374.1]; CupriaWKF_25835 [WER48220.1]; CupriaWKF_07155 (BcsA) [WER47318.1]; CupriaWKF_20290 [WER49485.1]; CupriaWKF_07230 [WER47332.1]; CupriaWKF_25595 [WER48176.1]
GT2+GT2 (1): CupriaWKF_12835 [WER45186.1]
GT4 (21): CupriaWKF_20775 [WER49574.1]; CupriaWKF_12850 [WER45189.1]; CupriaWKF_25030 (SenB) [WER48073.1]; CupriaWKF_20770 [WER49573.1]; CupriaWKF_11260 [WER44905.1]; CupriaWKF_12730 [WER45167.1]; CupriaWKF_12840 [WER45187.1]; CupriaWKF_13015 [WER45219.1]; CupriaWKF_12740 [WER45169.1]; CupriaWKF_07220 (fragment) [WER47330.1]; CupriaWKF_17430 [WER48966.1]; CupriaWKF_17450 [WER48970.1]; CupriaWKF_17445 [WER48969.1]; CupriaWKF_12830 [WER45185.1]; CupriaWKF_12820 [WER45183.1]; CupriaWKF_12845 [WER45188.1]; CupriaWKF_17485 [WER48977.1]; CupriaWKF_12750 [WER45171.1]; CupriaWKF_12825 (fragment) [WER45184.1]; CupriaWKF_20750 [WER49569.1]; CupriaWKF_12810 [WER45181.1]
GT8 (2): CupriaWKF_12650 [WER45154.1]; CupriaWKF_04165 [WER46786.1]
GT9 (5): CupriaWKF_12720 (WaaC) [WER47740.1]; CupriaWKF_04160 [WER46785.1]; CupriaWKF_02840 (WaaF) [WER46543.1]; CupriaWKF_28240 [WER50163.1]; CupriaWKF_15010 (fragment) [WER45589.1]
GT19 (1): CupriaWKF_07540 (LpxB) [WER47390.1]
GT20 (1): CupriaWKF_02195 (OtsA) [WER46422.1]
GT21 (1): CupriaWKF_18635 (HpnI) [WER49183.1]
GT26 (1): CupriaWKF_07250 [WER47336.1]
GT28 (1): CupriaWKF_14820 (MurG) [WER45558.1]
GT30 (1): CupriaWKF_12715 (WaaA) [WER47739.1]
GT35 (1): CupriaWKF_27490 [WER48526.1]
GT51 (7): CupriaWKF_18475 [WER49156.1]; CupriaWKF_24290 [WER47941.1]; CupriaWKF_14155 (MtgA) [WER47756.1]; CupriaWKF_17005 (PbpC) [WER45944.1]; CupriaWKF_03475 [WER46654.1]; CupriaWKF_15800 [WER45730.1]; CupriaWKF_29580 [WER48907.1]
GT83 (2): CupriaWKF_25850 [WER48223.1]; CupriaWKF_09185 (fragment) [WER47698.1]
GT84+GH189+GH94 (1): CupriaWKF_33475 [WER50978.1]
GT104 (1): CupriaWKF_05115 (EarP) [WER46961.1]
GT119 (2): CupriaWKF_14825 (FtsW) [WER45559.1]; CupriaWKF_00510 (RodA) [WER46108.1]
CE4 (2): CupriaWKF_25555 [WER48169.1]; CupriaWKF_11380 (PuuE) [WER44927.1]
CE9 (1): CupriaWKF_01610 (NagA) [WER46313.1]
CE11 (1): CupriaWKF_14785 (LpxC) [WER45551.1]
CBM48+GH13 (3): CupriaWKF_27480 (GlgX) [WER48524.1]; CupriaWKF_27475 (GlgB) [WER48523.1]; CupriaWKF_27495 (TreZ) [WER48527.1]
CBM50 (5): CupriaWKF_17135 [WER45968.1]; CupriaWKF_18825 [WER49217.1]; CupriaWKF_11200 (LysM) [WER44894.1]; CupriaWKF_10585 [WER44784.1]; CupriaWKF_06080 [WER47121.1]
CBMnc (1): CupriaWKF_07105 [WER47670.1]